EMBL GEMs Streptomyces catenulae NRRL B 2342: genome-scale metabolic model of Streptomyces catenulae NRRL B 2342
Built automatically with CarveMe from the RefSeq genome (Machado et al. 2018, PMID 30192979).

The model has 1749 reactions, 1224 metabolites and 1004 genes. Metabolites by compartment: cytosol 824, periplasm 206, extracellular space 194.
The model file names no subsystems; reactions are grouped by the subsystem or pathway that their identifiers have in BiGG, VMH, KEGG or MetaCyc, so a group may be only a fragment of its pathway.

Subsystems (reactions, genes):
- Exchange and demand reactions: 195, 0
- Transport, Inner Membrane: 143, 83
- Cofactor and Prosthetic Group Biosynthesis: 124, 121
- Cell Envelope Biosynthesis: 103, 48
- Transport, Outer Membrane Porin: 99, 3
- Nucleotide Salvage Pathway: 91, 71
- Alternate Carbon Metabolism: 88, 106
- Transport: 84, 91
- Glycerophospholipid metabolism: 80, 20
- Membrane Lipid Metabolism: 51, 34
- Transport, extracellular: 41, 27
- Arginine and proline metabolism: 39, 45
- Inorganic Ion Transport and Metabolism: 30, 16
- Reactions with no subsystem: 27, 19
- Valine, leucine, and isoleucine metabolism: 20, 18
- Murein Recycling: 20, 18
- Transport, Outer Membrane: 20, 3
- Purine and Pyrimidine Biosynthesis: 20, 24
- Oxidative Phosphorylation: 20, 25
- Methionine Metabolism: 19, 17
- Tyrosine, Tryptophan, and Phenylalanine Metabolism: 19, 25
- Glycolysis / Gluconeogenesis: 15, 27
- Histidine metabolism: 15, 19
- Pyruvate metabolism: 13, 15
- Threonine and Lysine Metabolism: 13, 22
- Folate Metabolism: 13, 13
- Cysteine Metabolism: 12, 17
- Nitrogen metabolism: 12, 12
- Fatty Acid Metabolism: 12, 8
- Murein Biosynthesis: 11, 8
- Citric Acid Cycle: 11, 18
- Vitamins and Cofactor Biosynthesis: 11, 10
- Glycine and Serine Metabolism: 10, 14
- Pentose phosphate pathway: 10, 11
- Membrane Metabolism: 10, 2
- Amino acids and related molecules: 9, 6
- Carbohydrates and related molecules: 8, 7
- Phosphate and sulfur: 8, 1
- Anaplerotic Reactions: 8, 8
- Alanine and Aspartate Metabolism: 7, 10
- PHAs Metabolism: 6, 1
- Lipids: 6, 5
- Lysine metabolism: 6, 6
- Pyrimidine metabolism: 6, 5
- Glutamate metabolism: 6, 11
- Tyrosine metabolism: 5, 6
- Aromatic Compounds Degradation, B Ketoadipate pathway: 5, 3
- Sulfur metabolism: 5, 4
- Other Amino Acid Metabolism: 5, 4
- Aromatic Compound degradation: 5, 2
- 4 hydroxyphenylacetate catabolism: 5, 6
- Putative Transporters: 5, 2
- Polyprenyl Metabolism: 5, 2
- Valine, leucine and isoleucine degradation: 5, 3
- TCA cycle: 4, 3
- Redox Metabolism: 4, 6
- Methylglyoxal Metabolism: 4, 6
- Fatty acid synthesis: 4, 2
- Central Metabolism: 4, 6
- Glycine, serine, alanine, and threonine metabolism: 4, 5
- Glycolysis: 3, 2
- Fatty Acid Degradation: 3, 6
- Propanoate metabolism: 3, 8
- Nucleotide Metabolism: 3, 3
- Glycerolipid metabolism: 3, 7
- Membrane bioenergetics: 3, 4
- Fatty acid activation: 3, 5
- Fructose and mannose metabolism: 3, 5
- Galactose metabolism: 3, 1
- Glyoxylate Metabolism: 3, 2
- Glyoxylate and dicarboxylate metabolism: 3, 6
- Nucleotides: 2, 3
- Purine synthesis: 2, 1
- Coenzymes and prosthetic groups: 2, 2
- Amino Acid Metabolism: 2, 3
- Purine metabolism: 2, 3
- Glycine, serine and threonine metabolism: 2, 4
- Alternate Carbon and Nitrogen source, Amines and Polyamines Metabolism: 2, 2
- Butanoate metabolism: 2, 4
- Folate biosynthesis: 2, 2
- Riboflavin metabolism: 2, 3
- Photosynthesis: 2, 2
- Glutathione metabolism: 2, 2
- Mannitol Metabolism: 2, 1
- Sugar Metabolism: 2, 1
- NAD Metabolism: 2, 2
- Biomass and maintenance functions: 2, 4
- Gluconeogenesis: 2, 2
- Respiration: 2, 2
- Cofactor Metabolism: 2, 1
- Benzoate degradation: 1, 2
- Urea cycle and metabolism of amino groups: 1, 1
- Aminosugars metabolism: 1, 1
- Transport of unknown mechanism: 1, 0
- IMP Biosynthesis: 1, 3
- Ubiquinone Biosynthesis: 1, 1
- Cellulose Metabolism: 1, 0
- Transport, ABC system: 1, 3
- UTP/CTP de novo Synthesis: 1, 1
- Phenylacetyl-CoA pathway: 1, 3
- Methane metabolism: 1, 2
- Respiratory chain: 1, 2
- One carbon pool by folate: 1, 2
- Terpenoid backbone biosynthesis: 1, 1
- Energy Metabolism: 1, 2
- Fatty acid elongation: 1, 2
- Channel-type facilitator: 1, 1
- Starch and sucrose metabolism: 1, 1
- Inositol phosphate metabolism: 1, 1
- 1 2 Propanediol Catabolism: 1, 1
- Inositol Metabolism: 1, 2
- Nicotinate and nicotinamide metabolism: 1, 1
- Other: 1, 0
- Nitrite metabolism: 1, 1
- Photorespiration/Glyoxylate Degredation: 1, 2
- Aromatic Acid Breakdown: 1, 1
- Phenylalanine metabolism: 1, 5
- CoA Biosynthesis: 1, 1
- Vitamin B6 metabolism: 1, 1
- Pyridoxine Metabolism: 1, 1
- Alternate Carbon source: 1, 0
- Secondary transporters: 1, 0
- Alanine, aspartate and glutamate metabolism: 1, 1
- Oxidoreduction of electron transfer metabolites: 1, 1
- Cofactor and Prosthetic Group Metabolism: 1, 4
- Thiamine metabolism: 1, 1
- Tryptophan metabolism: 1, 3
- UREA CYCLE: 1, 3

Biomass reaction Biomass reaction: 0.000215957 10-Formyltetrahydrofolate + 0.497466 L-Alanine + 0.000215957 S-Adenosyl-L-methionine + 0.286451 L-Arginine + 0.233442 L-Asparagine + 0.233442 L-Aspartate + 52.4155 ATP + 0.00504062 Calcium + 0.00504062 Chloride + 0.000557809 Coenzyme A + 9.68419e-05 Co2+ + 0.129292 CTP + 0.000686609 Cu2+ + 0.0886878 L-Cysteine + 0.0253397 DATP + 0.0261638 DCTP + 0.0261638 DGTP + 0.0253397 DTTP + 0.000215957 Flavin adenine dinucleotide oxidized + 0.00650293 Fe2+ + 0.00756142 Fe3+ + 0.254849 L-Glutamine + 0.254849 L-Glutamate + 0.59329 Glycine + 0.208303 GTP + 47.0666 H2O + 0.0917461 L-Histidine + 0.281354 L-Isoleucine + 0.189029 Potassium + 0.436303 L-Leucine + 0.332324 L-Lysine + 0.148832 L-Methionine + 0.00840103 Magnesium + 0.000215957 5,10-Methylenetetrahydrofolate + 0.000669178 Mn2+ + 9.68419e-05 Menaquinol 8 + 0.00177318 Nicotinamide adenine dinucleotide + 0.000432883 Nicotinamide adenine dinucleotide phosphate + 0.179414 L-Phenylalanine + 0.214074 L-Proline + 0.000215957 Pyridoxal 5'-phosphate + 0.000215957 Riboflavin + 0.208977 L-Serine + 0.004201 Sulfate + 0.000215957 5,6,7,8-Tetrahydrofolate + 0.000215957 Thiamine diphosphate + 0.245675 L-Threonine + 0.0550478 L-Tryptophan + 0.133541 L-Tyrosine + 0.0968419 Undecaprenyl-diphospho-N-acetylmuramoyl-(N-acetylglucosamine)-L-ala-D-glu-meso-2,6-diaminopimeloyl-D-ala-D-ala + 0.139553 UTP + 0.409798 L-Valine + 0.000330231 Zinc => 52.2462 ADP + 52.2462 H+ + 52.242 Phosphate + 0.749462 Diphosphate